S-adenosylmethioninamine biosynthesis in Thermococcus aciditolerans

Class: Amine and polyamine biosynthesis. Proteins placed by automatic annotation (unreviewed entries).

Sub-pathway: S-adenosylmethioninamine from S-adenosyl-L-methionine
Step 1 of 1: adenosylmethionine decarboxylase (EC 4.1.1.50). Genes: speH (FPV09_08210, A0A5C0SQB8)
  S-adenosyl-L-methionine + H(+) = S-adenosyl 3-(methylsulfanyl)propylamine + CO2 [RHEA:15981]
